# Carbohydrate metabolism > starch metabolism > biosynthesis > starch synthase activities > starch synthase (SSI)

Organism: Asparagus officinalis
Source: MapMan bin assignment (PLAZA 5.0)

Genes assigned to this bin (1):
- evm.TU.AsparagusV1_01.1898.V1.1

Identifier: 3.2.2.4.1
Parent bin: Carbohydrate metabolism > starch metabolism > biosynthesis > starch synthase activities
